# Longevity regulating pathway - multiple species - Carassius auratus (goldfish)
KEGG pathway caua04213
Organism: Carassius auratus (goldfish) (Eukaryotes > Animals > Fishes > Cypriniformes)
The steps and any description are KEGG's general ones. This genome's genes are matched to them by orthology.
Class: Organismal Systems > Aging

Interactions and regulation (reference wiring, genes placed by orthology)
  Key: -> activation, -| inhibition, => induced expression, =| repressed expression, --- binding, -+- dissociation, ..> indirect effect, -/- lost interaction, ... state change.
  insb group (insb, 113047664 [INS], 113049073 [INS], 113073488 [INS], 113077182 [INS]) -> insra group (insra, 113040224 [INSR], 113064746 [INSR], 113099711 [INSR], 113119199 [INSR])
  insra group -> irs1 group (irs1, irs4a, irs2a, 113078802 [IRS1], 113051391 [IRS2], 113053641 [IRS2], 113063906 [IRS2], 113106282 [IRS2], 113108922 [IRS2])
  irs1 group -> pik3cd group (pik3cd, pik3cb, pik3r2, pik3r3b, zgc:158659, 113055327 [PIK3CA_B_D], 113065541 [PIK3CA_B_D], 113065620 [PIK3CA_B_D], 113110936 [PIK3CA_B_D], 113039997 [PIK3R1_2_3], 113046111 [PIK3R1_2_3], 113049849 [PIK3R1_2_3], 113083631 [PIK3R1_2_3], 113100537 [PIK3R1_2_3], 113116354 [PIK3R1_2_3])
  pik3cd group -> Phosphatidylinositol-3,4,5-trisphosphate
  Phosphatidylinositol-3,4,5-trisphosphate -> akt3b group (akt3b, akt1, akt2, 113057112 [AKT], 113061850 [AKT], 113076709 [AKT], 113110086 [AKT], 113110125 [AKT], 113112806 [AKT], 113117811 [AKT], 113121267 [AKT])
  akt3b group -> adcy2a group (adcy2a, adcy2b, adcy3a, adcy6a, adcy6b, adcy7, adcy9a, 113039324 [ADCY1], 113046191 [ADCY1], 113063272 [ADCY1], 113121087 [ADCY1], 113090787 [ADCY2], 113097331 [ADCY3], 113116527 [ADCY3], 113120648 [ADCY3], 113096274 [ADCY4], 113105408 [ADCY4], 113053059 [ADCY5], 113069207 [ADCY5], 113108405 [ADCY5], 113065498 [ADCY6], 113093005 [ADCY6], 113051418 [ADCY7], 113045049 [ADCY8], 113060337 [ADCY8], 113092585 [ADCY8], 113120779 [ADCY8], 113120872 [ADCY8], 113051739 [ADCY9], 113065061 [ADCY9], 113067623 [ADCY9])
  akt3b group -| foxo1b group (foxo1b, foxo1a, foxo3a, 113054394 [FOXO1], 113098257 [FOXO1], 113117787 [FOXO3]) (phosphorylation)
  akt3b group -> mtor/rptor/113046632 [AKT1S1] (phosphorylation)
  akt3b group -> prkaa1 group (prkaa1, prkab1b, prkab2, prkag3a, prkag2b, prkag1, prkag3b, 113063291 [PRKAA], 113075677 [PRKAA], 113121074 [PRKAA], 113054146 [PRKAB], 113107476 [PRKAB], 113109706 [PRKAB], 113038835 [PRKAG], 113042496 [PRKAG], 113050991 [PRKAG], 113066143 [PRKAG], 113103143 [PRKAG]) (indirect effect)
  adcy2a group -> 3',5'-Cyclic AMP
  3',5'-Cyclic AMP -> prkacbb group (prkacbb, prkacb, 113039766 [PKA], 113051365 [PKA], 113053706 [PKA], 113067676 [PKA], 113069366 [PKA], 113097097 [PKA])
  prkacbb group -| foxo1b group (phosphorylation)
  foxo1b group => sod2/113062790 [SOD2]; 113043710 [katE]/113066677 [katE]/113066695 [katE]; atg5/113060035 [ATG5]
  prkaa1 group -| mtor/rptor/113046632 [AKT1S1]
  mtor/rptor/113046632 [AKT1S1] -> rps6kb1b group (rps6kb1b, 113054349 [RPS6KB], 113097149 [RPS6KB], 113115184 [RPS6KB]) (phosphorylation)
  igf1 group (igf1, 113048037 [IGF1], 113093578 [IGF1], 113107926 [IGF1]) -> 113051989 [IGF1R] group (113051989 [IGF1R], 113070226 [IGF1R], 113102096 [IGF1R], 113105560 [IGF1R], 113118396 [IGF1R])
  113051989 [IGF1R] group -> hrasa group (hrasa, hrasb, nras, 113043599 [HRAS], 113051345 [HRAS], 113043474 [KRAS], 113043560 [KRAS], 113046915 [KRAS], 113067076 [KRAS], 113083541 [NRAS], 113106980 [NRAS])
  hrasa group -> pik3cd group
  113047664 [INS] group (insb, igf1, 113047664 [INS], 113049073 [INS], 113073488 [INS], 113077182 [INS], 113048037 [IGF1], 113093578 [IGF1], 113107926 [IGF1]) -> 113051989 [IGF1R] group
  113051989 [IGF1R] group -> irs1/113078802 [IRS1]; pik3cd group
  irs1/113078802 [IRS1] -> pik3cd group
  akt3b group -| foxo3a/113117787 [FOXO3] (phosphorylation)
  akt3b group -> mtor/rptor (phosphorylation)
  foxo3a/113117787 [FOXO3] => sod2 group (sod2, sod1, 113062790 [SOD2], 113054302 [SOD1]); hspa8b group (hspa8b, hspa8, hsc70, cryabb, hspb6, cryaba, 113044026 [HSPA1_6_8], 113046943 [HSPA1_6_8], 113046944 [HSPA1_6_8], 113046945 [HSPA1_6_8], 113047258 [HSPA1_6_8], 113047268 [HSPA1_6_8], 113074643 [HSPA1_6_8], 113093942 [HSPA1_6_8], 113107563 [HSPA1_6_8], 113107614 [HSPA1_6_8], 113058989 [CRYAB], 113082027 [CRYAB])
  mtor/rptor -> rps6kb1b group (phosphorylation)
  mtor/rptor -| 113096125 [EIF4EBP2]/113112546 [EIF4EBP2]
  113096125 [EIF4EBP2]/113112546 [EIF4EBP2] => sod2 group; hspa8b group
  113056620 [SIRT1]/113080433 [SIRT1]/113112328 [SIRT1] -> foxo1b group
  prkaa1 group -| mtor/rptor
  hdac1/113119558 [HDAC1_2] -| 113056620 [SIRT1]/113080433 [SIRT1]/113112328 [SIRT1] (indirect effect)
  insra group -> irs1/113078802 [IRS1]; pik3cb group (pik3cd, pik3cb, zgc:158659, 113055327 [PIK3CA_B_D], 113065541 [PIK3CA_B_D], 113065620 [PIK3CA_B_D], 113110936 [PIK3CA_B_D])
  irs1/113078802 [IRS1] -> pik3cb group
  pik3cb group -> Phosphatidylinositol-3,4,5-trisphosphate
  foxo3a/113117787 [FOXO3] => sod2/113062790 [SOD2]; 113043710 [katE]/113066677 [katE]/113066695 [katE]
  113056620 [SIRT1]/113080433 [SIRT1]/113112328 [SIRT1] -> foxo3a/113117787 [FOXO3]

Genes
  pik3cd (113041468): phosphatidylinositol 4,5-bisphosphate 3-kinase catalytic subunit delta isoform-like [K00922; EC 2.7.1.153]
  zgc:158659 (113041653): phosphatidylinositol 4,5-bisphosphate 3-kinase catalytic subunit alpha isoform-like [K00922; EC 2.7.1.153]
  113055327: phosphatidylinositol 4,5-bisphosphate 3-kinase catalytic subunit alpha isoform-like [K00922; EC 2.7.1.153]
  113065541: phosphatidylinositol 4,5-bisphosphate 3-kinase catalytic subunit delta isoform-like [K00922; EC 2.7.1.153]
  113065620: phosphatidylinositol 4,5-bisphosphate 3-kinase catalytic subunit delta isoform-like [K00922; EC 2.7.1.153]
  113110936: phosphatidylinositol 4,5-bisphosphate 3-kinase catalytic subunit alpha isoform [K00922; EC 2.7.1.153]
  pik3cb (113115353): phosphatidylinositol 4,5-bisphosphate 3-kinase catalytic subunit beta isoform isoform X1 [K00922; EC 2.7.1.153]
  113039997: phosphoinositide-3-kinase regulatory subunit alpha/beta/delta [K02649]
  pik3r2 (113045905): phosphoinositide-3-kinase regulatory subunit alpha/beta/delta [K02649]
  113046111: phosphoinositide-3-kinase regulatory subunit alpha/beta/delta [K02649]
  113049849: phosphoinositide-3-kinase regulatory subunit alpha/beta/delta [K02649]
  pik3r3b (113050519): phosphoinositide-3-kinase regulatory subunit alpha/beta/delta [K02649]
  113083631: phosphoinositide-3-kinase regulatory subunit alpha/beta/delta [K02649]
  113100537: phosphoinositide-3-kinase regulatory subunit alpha/beta/delta [K02649]
  113116354: phosphoinositide-3-kinase regulatory subunit alpha/beta/delta [K02649]
  113043599: GTPase HRas-like [K02833]
  113051345: GTPase HRas-like [K02833]
  hrasa (113067303): GTPase HRas-like [K02833]
  hrasb (113106249): GTPase HRas [K02833]
  113044026: heat shock 70 kDa protein-like [K03283]
  113046943: heat shock 70 kDa protein-like [K03283]
  113046944: heat shock 70 kDa protein-like [K03283]
  113046945: heat shock 70 kDa protein [K03283]
  113047258: heat shock 70 kDa protein-like [K03283]
  113047268: heat shock 70 kDa protein-like [K03283]
  hspa8b (113058379): heat shock cognate 71 kDa protein [K03283]
  113074643: heat shock cognate 71 kDa protein-like [K03283]
  113093942: heat shock 70 kDa protein 1-like [K03283]
  113107563: heat shock 70 kDa protein 1-like [K03283]
  113107614: heat shock 70 kDa protein 1-like [K03283]
  hspa8 (113109905): heat shock cognate 71 kDa protein [K03283]
  hsc70 (113114922): heat shock cognate 71 kDa protein-like [K03283]
  113058829: ATP-dependent Clp protease ATP-binding subunit ClpB [K03695]
  113043710: catalase-like [K03781; EC 1.11.1.6]
  113066677: catalase-like [K03781; EC 1.11.1.6]
  113066695: catalase [K03781; EC 1.11.1.6]
  113039766: cAMP-dependent protein kinase catalytic subunit beta-like isoform X1 [K04345; EC 2.7.11.11]
  prkacbb (113046138): cAMP-dependent protein kinase catalytic subunit beta isoform X1 [K04345; EC 2.7.11.11]
  113051365: cAMP-dependent protein kinase catalytic subunit alpha-like [K04345; EC 2.7.11.11]
  113053706: cAMP-dependent protein kinase catalytic subunit alpha-like isoform X1 [K04345; EC 2.7.11.11]
  prkacb (113054947): cAMP-dependent protein kinase catalytic subunit beta [K04345; EC 2.7.11.11]
  113067676: cAMP-dependent protein kinase catalytic subunit alpha isoform X1 [K04345; EC 2.7.11.11]
  113069366: cAMP-dependent protein kinase catalytic subunit alpha-like [K04345; EC 2.7.11.11]
  113097097: cAMP-dependent protein kinase catalytic subunit alpha-like isoform X1 [K04345; EC 2.7.11.11]
  113057112: RAC-gamma serine\/threonine-protein kinase [K04456; EC 2.7.11.1]
  akt3b (113059652): RAC-gamma serine\/threonine-protein kinase-like [K04456; EC 2.7.11.1]
  113061850: RAC-beta serine\/threonine-protein kinase [K04456; EC 2.7.11.1]
  113076709: RAC-gamma serine\/threonine-protein kinase-like [K04456; EC 2.7.11.1]
  113110086: RAC-beta serine\/threonine-protein kinase-like isoform X1 [K04456; EC 2.7.11.1]
  113110125: RAC-beta serine\/threonine-protein kinase-like isoform X1 [K04456; EC 2.7.11.1]
  113112806: RAC-gamma serine\/threonine-protein kinase-like [K04456; EC 2.7.11.1]
  akt1 (113117798): RAC-alpha serine\/threonine-protein kinase-like [K04456; EC 2.7.11.1]
  113117811: RAC-alpha serine\/threonine-protein kinase-like [K04456; EC 2.7.11.1]
  akt2 (113118592): RAC-beta serine\/threonine-protein kinase-like [K04456; EC 2.7.11.1]
  113121267: RAC-alpha serine\/threonine-protein kinase [K04456; EC 2.7.11.1]
  113047664: insulin [K04526]
  113049073: insulin [K04526]
  113073488: insulin [K04526]
  113077182: insulin [K04526]
  insb (113114193): insulin [K04526]
  113040224: insulin receptor-like [K04527; EC 2.7.10.1]
  insra (113045021): insulin receptor-like [K04527; EC 2.7.10.1]
  113064746: insulin receptor-like [K04527; EC 2.7.10.1]
  113099711: insulin receptor-like [K04527; EC 2.7.10.1]
  113119199: insulin receptor-like [K04527; EC 2.7.10.1]
  113062790: superoxide dismutase [Mn], mitochondrial-like [K04564; EC 1.15.1.1]
  sod2 (113120790): superoxide dismutase [Mn], mitochondrial [K04564; EC 1.15.1.1]
  113054302: superoxide dismutase [Cu-Zn]-like [K04565; EC 1.15.1.1]
  sod1 (113109852): superoxide dismutase [Cu-Zn]-like [K04565; EC 1.15.1.1]
  113054349: ribosomal protein S6 kinase beta-1-like [K04688; EC 2.7.11.1]
  rps6kb1b (113058349): ribosomal protein S6 kinase beta-1 [K04688; EC 2.7.11.1]
  113097149: ribosomal protein S6 kinase beta-1-like isoform X1 [K04688; EC 2.7.11.1]
  113115184: ribosomal protein S6 kinase beta-1-like [K04688; EC 2.7.11.1]
  113051989: insulin-like growth factor 1 receptor [K05087; EC 2.7.10.1]
  113070226: insulin-like growth factor 1 receptor isoform X1 [K05087; EC 2.7.10.1]
  113102096: insulin-like growth factor 1 receptor [K05087; EC 2.7.10.1]
  113105560: insulin-like growth factor 1 receptor isoform X1 [K05087; EC 2.7.10.1]
  113118396: insulin-like growth factor 1 receptor isoform X1 [K05087; EC 2.7.10.1]
  113048037: insulin-like growth factor 1 [K05459]
  igf1 (113062844): insulin-like growth factor 1 [K05459]
  113093578: insulin-like growth factor 1 [K05459]
  113107926: insulin-like growth factor 1 [K05459]
  hdac1 (113091445): probable histone deacetylase 1-B isoform X1 [K06067; EC 3.5.1.98]
  113119558: probable histone deacetylase 1-B isoform X1 [K06067; EC 3.5.1.98]
  irs4a (113038277): insulin receptor substrate 2 [K07187]
  irs2a (113044375): insulin receptor substrate 2 [K07187]
  113051391: insulin receptor substrate 2 [K07187]
  113053641: insulin receptor substrate 2 [K07187]
  113063906: insulin receptor substrate 2 [K07187]
  113106282: insulin receptor substrate 2 [K07187]
  113108922: insulin receptor substrate 2 [K07187]
  prkaa1 (113049380): 5'-AMP-activated protein kinase catalytic subunit alpha-1-like [K07198; EC 2.7.11.31]
  113063291: 5'-AMP-activated protein kinase catalytic subunit alpha-2-like isoform X1 [K07198; EC 2.7.11.31]
  113075677: 5'-AMP-activated protein kinase catalytic subunit alpha-1 isoform X1 [K07198; EC 2.7.11.31]
  113121074: 5'-AMP-activated protein kinase catalytic subunit alpha-2 [K07198; EC 2.7.11.31]
  113054146: 5'-AMP-activated protein kinase, regulatory beta subunit [K07199]
  prkab1b (113093765): 5'-AMP-activated protein kinase, regulatory beta subunit [K07199]
  113107476: 5'-AMP-activated protein kinase, regulatory beta subunit [K07199]
  113109706: 5'-AMP-activated protein kinase, regulatory beta subunit [K07199]
  prkab2 (113111580): 5'-AMP-activated protein kinase, regulatory beta subunit [K07199]
  113038835: 5'-AMP-activated protein kinase, regulatory gamma subunit [K07200]
  113042496: 5'-AMP-activated protein kinase, regulatory gamma subunit [K07200]
  prkag3a (113044644): 5'-AMP-activated protein kinase, regulatory gamma subunit [K07200]
  prkag2b (113046087): 5'-AMP-activated protein kinase, regulatory gamma subunit [K07200]
  113050991: 5'-AMP-activated protein kinase, regulatory gamma subunit [K07200]
  113066143: 5'-AMP-activated protein kinase, regulatory gamma subunit [K07200]
  prkag1 (113091302): 5'-AMP-activated protein kinase, regulatory gamma subunit [K07200]
  113103143: 5'-AMP-activated protein kinase, regulatory gamma subunit [K07200]
  prkag3b (113108867): 5'-AMP-activated protein kinase, regulatory gamma subunit [K07200]
  113054394: forkhead box protein O1 [K07201]
  113098257: forkhead box protein O1 [K07201]
  foxo1b (113109913): forkhead box protein O1 [K07201]
  foxo1a (113115319): forkhead box protein O1 [K07201]
  mtor (113097237): serine/threonine-protein kinase mTOR [K07203; EC 2.7.11.1]
  rptor (113071303): regulatory-associated protein of mTOR isoform X1 [K07204]
  113043474: GTPase KRas [K07827]
  113043560: GTPase KRas [K07827]
  113046915: GTPase KRas [K07827]
  113067076: GTPase KRas [K07827]
  nras (113071752): GTPase NRas [K07828]
  113083541: GTPase NRas-like [K07828]
  113106980: GTPase NRas-like [K07828]
  113039324: adenylate cyclase type 1-like [K08041; EC 4.6.1.1]
  113046191: adenylate cyclase type 1-like [K08041; EC 4.6.1.1]
  113063272: adenylate cyclase type 1-like isoform X1 [K08041; EC 4.6.1.1]
  113121087: adenylate cyclase type 1-like [K08041; EC 4.6.1.1]
  113090787: adenylate cyclase type 2-like [K08042; EC 4.6.1.1]
  adcy2a (113116166): adenylate cyclase type 2-like isoform X1 [K08042; EC 4.6.1.1]
  adcy2b (113119536): adenylate cyclase type 2-like [K08042; EC 4.6.1.1]
  adcy3a (113059808): adenylate cyclase type 3-like isoform X1 [K08043; EC 4.6.1.1]
  113097331: adenylate cyclase type 3-like isoform X1 [K08043; EC 4.6.1.1]
  113116527: adenylate cyclase type 3-like isoform X1 [K08043; EC 4.6.1.1]
  113120648: adenylate cyclase type 3-like [K08043; EC 4.6.1.1]
  113096274: adenylate cyclase type 4-like [K08044; EC 4.6.1.1]
  113105408: adenylate cyclase type 2-like [K08044; EC 4.6.1.1]
  113053059: adenylate cyclase type 5-like isoform X1 [K08045; EC 4.6.1.1]
  113069207: adenylate cyclase type 5-like isoform X1 [K08045; EC 4.6.1.1]
  113108405: adenylate cyclase type 5-like isoform X1 [K08045; EC 4.6.1.1]
  adcy6a (113041064): adenylate cyclase type 6-like [K08046; EC 4.6.1.1]
  113065498: adenylate cyclase type 6-like [K08046; EC 4.6.1.1]
  adcy6b (113070523): adenylate cyclase type 6-like [K08046; EC 4.6.1.1]
  113093005: adenylate cyclase type 6-like [K08046; EC 4.6.1.1]
  113051418: adenylate cyclase type 2-like isoform X1 [K08047; EC 4.6.1.1]
  adcy7 (113106060): adenylate cyclase type 2-like isoform X1 [K08047; EC 4.6.1.1]
  113045049: adenylate cyclase type 8-like isoform X1 [K08048; EC 4.6.1.1]
  113060337: adenylate cyclase type 8-like [K08048; EC 4.6.1.1]
  113092585: adenylate cyclase type 8-like isoform X1 [K08048; EC 4.6.1.1]
  113120779: adenylate cyclase type 8-like isoform X1 [K08048; EC 4.6.1.1]
  113120872: adenylate cyclase type 8-like [K08048; EC 4.6.1.1]
  adcy9a (113039957): adenylate cyclase type 9-like isoform X1 [K08049; EC 4.6.1.1]
  113051739: adenylate cyclase type 9-like isoform X1 [K08049; EC 4.6.1.1]
  113065061: adenylate cyclase type 9-like isoform X1 [K08049; EC 4.6.1.1]
  113067623: adenylate cyclase type 9-like [K08049; EC 4.6.1.1]
  113060035: autophagy protein 5-like [K08339]
  atg5 (113116502): autophagy protein 5-like isoform X1 [K08339]
  foxo3a (113060864): forkhead box protein O3-like [K09408]
  113117787: forkhead box protein O3-like [K09408]
  cryabb (113049801): alpha-crystallin B chain-like [K09542]
  113058989: alpha-crystallin B chain-like [K09542]
  113082027: alpha-crystallin B chain-like [K09542]
  hspb6 (113114933): alpha-crystallin B chain-like [K09542]
  cryaba (113115546): alpha-crystallin B chain-like [K09542]
  113056620: NAD-dependent protein deacetylase sirtuin-1-like [K11411; EC 2.3.1.286]
  113080433: NAD-dependent protein deacetylase sirtuin-1-like [K11411; EC 2.3.1.286]
  113112328: NAD-dependent protein deacetylase sirtuin-1-like [K11411; EC 2.3.1.286]
  113078802: insulin receptor substrate 1 [K16172]
  irs1 (113114960): insulin receptor substrate 1 [K16172]
  113046632: uncharacterized protein LOC113046632 [K16184]
  113096125: eukaryotic translation initiation factor 4E-binding protein 2-like [K18644]
  113112546: eukaryotic translation initiation factor 4E-binding protein 2-like [K18644]
